Pyridoxal 5'-phosphate salvage in Micromonospora sediminicola

Class: Cofactor metabolism. Proteins placed by automatic annotation (unreviewed entries).

Sub-pathway: pyridoxal 5'-phosphate from pyridoxine 5'-phosphate
Step 1 of 1: pyridoxal 5'-phosphate synthase (EC 1.4.3.5). Genes: pdxH (GA0070622_6243, A0A1A9BJJ3)
  pyridoxine 5'-phosphate + O2 = pyridoxal 5'-phosphate + H2O2 [RHEA:15149]
  pyridoxamine 5'-phosphate + O2 + H2O = pyridoxal 5'-phosphate + H2O2 + NH4(+) [RHEA:15817]
